Lipid metabolism > fatty acid biosynthesis > plastidial fatty acid synthase (ptFAS) system > ketoacyl-ACP synthase (ptKAS) activities > ketoacyl-ACP synthase I
Zoysia japonica ssp. nagirizaki, MapMan bin assignment (PLAZA 5.0)

Identifier: 5.1.4.2.1
Parent bin: Lipid metabolism > fatty acid biosynthesis > plastidial fatty acid synthase (ptFAS) system > ketoacyl-ACP synthase (ptKAS) activities

Genes assigned to this bin (2):
- Zjn_sc00004.1.g01170.1.sm.mkhc
- Zjn_sc00049.1.g02960.1.sm.mkhc
